# Glutathione metabolism - Brucella ceti TE28753-12
KEGG pathway bcee00480
Organism: Brucella ceti TE28753-12 (Prokaryotes > Bacteria > Alphaproteobacteria > Brucella)
The steps and any description are KEGG's general ones. This genome's genes are matched to them by orthology.
Only part of this genome's gene assignments is listed here.
Class: Metabolism > Metabolism of other amino acids

[Glutathione biosynthesis, glutamate => glutathione (module M00118, complete in this genome)]
1) L-Glutamate => gamma-L-Glutamyl-L-cysteine. ATP + L-Glutamate + L-Cysteine <=> ADP + Orthophosphate + gamma-L-Glutamyl-L-cysteine (R00894, EC 6.3.2.2). Catalysed by glutamate---cysteine ligase: V568_200595.
2) gamma-L-Glutamyl-L-cysteine => Glutathione. ATP + gamma-L-Glutamyl-L-cysteine + Glycine <=> ADP + Orthophosphate + Glutathione (R00497, EC 6.3.2.3). Catalysed by glutathione synthase: V568_102267.

[Further reactions]
* 5-Oxoproline => L-Glutamate. ATP + 5-Oxoproline + 2 H2O <=> ADP + Orthophosphate + L-Glutamate (R00251, EC 3.5.2.9). Catalysed by 5-oxoprolinase (ATP-hydrolysing): V568_200670.
* NADPH + Glutathione disulfide => NADP+ + Glutathione. 2 Glutathione + NADP+ <=> Glutathione disulfide + NADPH + H+ (R00115, EC 1.8.1.7). Catalysed by glutathione reductase (NADPH): V568_101089.
* Cys-Gly => Glycine + L-Cysteine. Cys-Gly + H2O <=> L-Cysteine + Glycine (R00899, EC 3.4.11.1, 3.4.11.2). Catalysed by leucyl aminopeptidase: V568_101440; aminopeptidase N: V568_101511.
* RX + Glutathione => R-S-Glutathione. RX + Glutathione <=> Halide + R-S-Glutathione (R03522, EC 2.5.1.18). Catalysed by glutathione S-transferase: V568_100567, V568_101424, V568_200281, V568_200328.
* R-S-Cysteinylglycine => S-Substituted L-cysteine + Glycine. R-S-Cysteinylglycine + H2O <=> S-Substituted L-cysteine + Glycine (R04951, EC 3.4.11.1, 3.4.11.2). Catalysed by leucyl aminopeptidase: V568_101440; aminopeptidase N: V568_101511.
* Glutathione <=> Cys-Gly + 5-Oxoproline (R11861, EC 4.3.2.7). Catalysed by glutathione-specific gamma-glutamylcyclotransferase: V568_100080.
* Glutathione => Glutathione disulfide. 2 Glutathione + ROOH <=> Glutathione disulfide + H2O + ROH (R12578, EC 1.11.1.27). Catalysed by glutaredoxin/glutathione-dependent peroxiredoxin: V568_101662.
* NADP+ => NADPH. Isocitrate + NADP+ <=> 2-Oxoglutarate + CO2 + NADPH + H+ (R00267, EC 1.1.1.42). Catalysed by isocitrate dehydrogenase: V568_100881.
* NADP+ => NADPH. 6-Phospho-D-gluconate + NADP+ <=> D-Ribulose 5-phosphate + CO2 + NADPH + H+ (R01528, EC 1.1.1.44). Catalysed by 6-phosphogluconate dehydrogenase: V568_201262.
* NADP+ => NADPH. beta-D-Glucose 6-phosphate + NADP+ <=> D-Glucono-1,5-lactone 6-phosphate + NADPH + H+ (R02736, EC 1.1.1.363, 1.1.1.49). Catalysed by glucose-6-phosphate 1-dehydrogenase: V568_200579.

[Modules complete in this genome]
* Glutathione biosynthesis, glutamate => glutathione (M00118)
